A KEGG organism pathway
Organism: Thermus oshimai (Prokaryotes > Bacteria > Deinococcota > Thermus)
Derived from the reference map by orthology, which does not show that the pathway is active here.

Genes:
  Theos_1173: putative acyl-CoA transferase/carnitine dehydratase [K01796; EC 5.1.99.4]
  Theos_1388: AMP-forming long-chain acyl-CoA synthetase [K01897; EC 6.2.1.3]
  Theos_1536: acyl-CoA synthetase (AMP-forming)/AMP-acid ligase II [K01897; EC 6.2.1.3]
  Theos_1668: acyl-CoA synthetase (AMP-forming)/AMP-acid ligase II [K01897; EC 6.2.1.3]
  Theos_1772: AMP-forming long-chain acyl-CoA synthetase [K01897; EC 6.2.1.3]
  Theos_1789: acyl-CoA synthetase (AMP-forming)/AMP-acid ligase II [K01897; EC 6.2.1.3]
  Theos_2072: serine-pyruvate aminotransferase/archaeal aspartate aminotransferase [K00830; EC 2.6.1.44, 2.6.1.45, 2.6.1.51]
  Theos_1703: isocitrate dehydrogenase, NADP-dependent, prokaryotic type [K00031; EC 1.1.1.42]
  Theos_0336: isopropylmalate/homocitrate/citramalate synthase [K01640; EC 4.1.3.4]
  Theos_0783: superoxide dismutase [K04564; EC 1.15.1.1]

This pathway is Peroxisome - Thermus oshimai.
KEGG pathway tos04146
Class: Cellular Processes > Transport and catabolism
